RNA processing > pre-mRNA splicing > U6-associated LSm accessory ribonucleoprotein complex > component LSm2
Davidia involucrata, MapMan bin assignment (PLAZA 5.0)

Identifier: 16.2.3.2
Parent bin: RNA processing > pre-mRNA splicing > U6-associated LSm accessory ribonucleoprotein complex

Genes assigned to this bin (1):
- Dinv11258
